Organism: Aquabacterium olei NBRC 110486, genome GCF_003100395.1 (Betaproteobacteria); 11 of 11 orthologous groups of one pathway present.

- MurA, UDP-N-acetylglucosamine enolpyruvyl transferase (COG0766; EC 2.5.1.7): DEH84_RS05240 (WP_109035405.1, 432 aa)
  phosphoenolpyruvate + UDP-N-acetyl-alpha-D-glucosamine = UDP-N-acetyl-3-O-(1-carboxyvinyl)-alpha-D-glucosamine + phosphate
- MurB, UDP-N-acetylmuramate dehydrogenase (COG0812; 1.3.1.98): DEH84_RS13200 (WP_109037267.1, 354 aa)
  UDP-N-acetyl-alpha-D-muramate + NADP(+) = UDP-N-acetyl-3-O-(1-carboxyvinyl)-alpha-D-glucosamine + NADPH + H(+)
- MurC, UDP-N-acetylmuramate-alanine ligase (COG0773; EC 6.3.2.8): DEH84_RS12915 (WP_109038385.1, 458 aa), DEH84_RS15405 (WP_109037647.1, 471 aa)
  UDP-N-acetyl-alpha-D-muramate + L-alanine + ATP = UDP-N-acetyl-alpha-D-muramoyl-L-alanine + ADP + phosphate + H(+)
- MurD, UDP-N-acetylmuramoylalanine-D-glutamate ligase (COG0771; EC 6.3.2.9): DEH84_RS15420 (WP_109038431.1, 586 aa)
  UDP-N-acetyl-alpha-D-muramoyl-L-alanine + D-glutamate + ATP = UDP-N-acetyl-alpha-D-muramoyl-L-alanyl-D-glutamate + ADP + phosphate + H(+)
- MurE, UDP-N-acetylmuramyl tripeptide synthase (COG0769; EC 6.3.2.13): DEH84_RS05155 (WP_109035376.1, 733 aa), DEH84_RS05160 (WP_109035377.1, 858 aa), DEH84_RS15435 (WP_109037652.1, 519 aa)
  UDP-N-acetyl-alpha-D-muramoyl-L-alanyl-D-glutamate + meso-2,6-diaminopimelate + ATP = UDP-N-acetyl-alpha-D-muramoyl-L-alanyl-gamma-D-glutamyl-meso-2,6-diaminopimelate + ADP + phosphate + H(+)
- MurF, UDP-N-acetylmuramyl pentapeptide synthase (COG0770; EC 6.3.2.10): DEH84_RS15430 (WP_109037651.1, 473 aa)
  UDP-N-acetyl-alpha-D-muramoyl-L-alanyl-gamma-D-glutamyl-L-lysine + D-alanyl-D-alanine + ATP = UDP-N-acetyl-alpha-D-muramoyl-L-alanyl-gamma-D-glutamyl-L-lysyl-D-alanyl-D-alanine + ADP + phosphate + H(+)
- Rfe, UDP-N-acetylmuramyl pentapeptide phosphotransferase/UDP-N-acetylglucosamine-1-phosphate transferase (COG0472; EC 2.7.8.13): DEH84_RS13830 (WP_109037379.1, 377 aa), DEH84_RS15425 (WP_109037650.1, 392 aa)
  UDP-N-acetyl-alpha-D-muramoyl-L-alanyl-gamma-D-glutamyl-L-lysyl-D-alanyl-D-alanine + di-trans,octa-cis-undecaprenyl phosphate = Mur2Ac(oyl-L-Ala-gamma-D-Glu-L-Lys-D-Ala-D-Ala)-di-trans,octa-cis-undecaprenyl diphosphate + UMP
- MurG, UDP-N-acetylglucosamine:LPS N-acetylglucosamine transferase (COG0707; EC 2.4.1.227): DEH84_RS15410 (WP_109037648.1, 369 aa)
  Mur2Ac(oyl-L-Ala-gamma-D-Glu-L-Lys-D-Ala-D-Ala)-di-trans,octa-cis-undecaprenyl diphosphate + UDP-N-acetyl-alpha-D-glucosamine = beta-D-GlcNAc-(1->4)-Mur2Ac(oyl-L-Ala-gamma-D-Glu-L-Lys-D-Ala-D-Ala)-di-trans,octa-cis-undecaprenyl diphosphate + UDP + H(+)
- MurI, Glutamate racemase (COG0796; EC 5.1.1.3): DEH84_RS10105 (WP_245932552.1, 267 aa)
  L-glutamate = D-glutamate
- DdlA, D-alanine-D-alanine ligase (COG1181; EC 6.3.2.4): DEH84_RS05155 (WP_109035376.1, 733 aa), DEH84_RS05160 (WP_109035377.1, 858 aa), DEH84_RS15400 (WP_109037646.1, 324 aa)
  2 D-alanine + ATP = D-alanyl-D-alanine + ADP + phosphate + H(+)
- Alr, Alanine racemase (COG0787; EC 5.1.1.1): DEH84_RS04960 (WP_109035309.1, 373 aa)
  L-alanine = D-alanine

Pathway or system: Mureine biosynthesis.
